Organism: Rothia terrae. Proteins placed by automatic annotation (unreviewed entries).

Sub-pathway: IMP from 5-formamido-1-(5-phospho-D-ribosyl)imidazole-4-carboxamide
Step 1 of 1: IMP cyclohydrolase (EC 3.5.4.10); phosphoribosylaminoimidazolecarboxamide formyltransferase (EC 2.1.2.3). Genes: purH (IDM49_09250, A0A7H2BCK9)
  IMP + H2O = 5-formamido-1-(5-phospho-D-ribosyl)imidazole-4-carboxamide [RHEA:18445]
  (6R)-10-formyltetrahydrofolate + 5-amino-1-(5-phospho-beta-D-ribosyl)imidazole-4-carboxamide = 5-formamido-1-(5-phospho-D-ribosyl)imidazole-4-carboxamide + (6S)-5,6,7,8-tetrahydrofolate [RHEA:22192]

Sub-pathway: N(1)-(5-phospho-D-ribosyl)glycinamide from 5-phospho-alpha-D-ribose 1-diphosphate
Step 1 of 2: amidophosphoribosyltransferase (EC 2.4.2.14). Genes: purF (IDM49_02325, A0A7H2BEP7)
  5-phospho-beta-D-ribosylamine + L-glutamate + diphosphate = 5-phospho-alpha-D-ribose 1-diphosphate + L-glutamine + H2O [RHEA:14905]
Step 2 of 2: phosphoribosylamine--glycine ligase (EC 6.3.4.13). Genes: purD (IDM49_02360, A0A7H2BEQ2)
  5-phospho-beta-D-ribosylamine + glycine + ATP = N(1)-(5-phospho-beta-D-ribosyl)glycinamide + ADP + phosphate + H(+) [RHEA:17453]

Sub-pathway: N(2)-formyl-N(1)-(5-phospho-D-ribosyl)glycinamide from N(1)-(5-phospho-D-ribosyl)glycinamide (10-formyl THF route)
Step 1 of 1: phosphoribosylglycinamide formyltransferase 1 (EC 2.1.2.2). Genes: purN (IDM49_09255, A0A7H2BGX1)
  N(1)-(5-phospho-beta-D-ribosyl)glycinamide + (6R)-10-formyltetrahydrofolate = N(2)-formyl-N(1)-(5-phospho-beta-D-ribosyl)glycinamide + (6S)-5,6,7,8-tetrahydrofolate + H(+) [RHEA:15053]

Sub-pathway: 5-amino-1-(5-phospho-D-ribosyl)imidazole from N(2)-formyl-N(1)-(5-phospho-D-ribosyl)glycinamide
Step 1 of 2: phosphoribosylformylglycinamidine synthase (EC 6.3.5.3). Genes: purS (IDM49_10215, A0A7H2BD23), purL (IDM49_10225, A0A7H2BD25)
  N(2)-formyl-N(1)-(5-phospho-beta-D-ribosyl)glycinamide + L-glutamine + ATP + H2O = 2-formamido-N(1)-(5-O-phospho-beta-D-ribosyl)acetamidine + L-glutamate + ADP + phosphate + H(+) [RHEA:17129]
Step 1 of 2: phosphoribosylformylglycinamidine synthase (EC 6.3.5.3); glutaminase (EC 3.5.1.2). Genes: purQ (IDM49_10220, A0A7H2BD24)
  N(2)-formyl-N(1)-(5-phospho-beta-D-ribosyl)glycinamide + L-glutamine + ATP + H2O = 2-formamido-N(1)-(5-O-phospho-beta-D-ribosyl)acetamidine + L-glutamate + ADP + phosphate + H(+) [RHEA:17129]
  L-glutamine + H2O = L-glutamate + NH4(+) [RHEA:15889]
Step 2 of 2: phosphoribosylformylglycinamidine cyclo-ligase (EC 6.3.3.1). Genes: purM (IDM49_02320, A0A7H2BEP6)
  2-formamido-N(1)-(5-O-phospho-beta-D-ribosyl)acetamidine + ATP = 5-amino-1-(5-phospho-beta-D-ribosyl)imidazole + ADP + phosphate + H(+) [RHEA:23032]

Sub-pathway: 5-amino-1-(5-phospho-D-ribosyl)imidazole-4-carboxylate from 5-amino-1-(5-phospho-D-ribosyl)imidazole (N5-CAIR route)
Step 1 of 2: 5-(carboxyamino)imidazole ribonucleotide synthase (EC 6.3.4.18). Genes: purK (IDM49_08990, A0A7H2BCG3)
  5-amino-1-(5-phospho-beta-D-ribosyl)imidazole + hydrogencarbonate + ATP = 5-carboxyamino-1-(5-phospho-D-ribosyl)imidazole + ADP + phosphate + 2 H(+) [RHEA:19317]
Step 2 of 2: 5-(carboxyamino)imidazole ribonucleotide mutase (EC 5.4.99.18). Genes: purE (IDM49_08995, A0A7H2BCG4)
  5-carboxyamino-1-(5-phospho-D-ribosyl)imidazole + H(+) = 5-amino-1-(5-phospho-D-ribosyl)imidazole-4-carboxylate [RHEA:13193]

Sub-pathway: 5-amino-1-(5-phospho-D-ribosyl)imidazole-4-carboxamide from 5-amino-1-(5-phospho-D-ribosyl)imidazole-4-carboxylate
Step 1 of 2: phosphoribosylaminoimidazolesuccinocarboxamide synthase (EC 6.3.2.6). Genes: purC (IDM49_02365, A0A7H2BEQ3)
  5-amino-1-(5-phospho-D-ribosyl)imidazole-4-carboxylate + L-aspartate + ATP = (2S)-2-[5-amino-1-(5-phospho-beta-D-ribosyl)imidazole-4-carboxamido]succinate + ADP + phosphate + 2 H(+) [RHEA:22628]
Step 2 of 2: adenylosuccinate lyase (EC 4.3.2.2). Genes: purB (IDM49_01890, A0A7H2BEH2)
  (2S)-2-[5-amino-1-(5-phospho-beta-D-ribosyl)imidazole-4-carboxamido]succinate = 5-amino-1-(5-phospho-beta-D-ribosyl)imidazole-4-carboxamide + fumarate [RHEA:23920]
  N(6)-(1,2-dicarboxyethyl)-AMP = fumarate + AMP [RHEA:16853]

Pathway: IMP biosynthesis via de novo pathway (purine metabolism) in Rothia terrae.
